EMBL GEMs Marinovum algicola DG 898, a genome-scale metabolic model of Marinovum algicola DG 898: subsystems with one or two reactions
The model file names no subsystems; reactions are grouped by the subsystem or pathway that their identifiers have in BiGG, VMH, KEGG or MetaCyc, so a group may be only a fragment of its pathway.

Benzoate degradation
- CoA + 3-Oxoadipyl-CoA → Acetyl-CoA + Succinyl-CoA in the cytosol. 3-oxoadipyl-CoA thiolase (EC 2.3.1.174), encoded by BMW90_RS09330 [WP_048532764_1] or WP_048533448.1 or WP_048535071.1.

Urea cycle and metabolism of amino groups
- 4-Aminobutanal + H2O + NADP+ → 4-Aminobutanoate + 2 H+ + NADPH in the cytosol. 4-Aminobutyraldehyde:NAD+ oxidoreductase (EC 1.2.1.3), encoded by WP_048533444.1.

Alternate Carbon, Butanediol Metabolism
- CoA + NAD+ + R Acetoin → Acetaldehyde + Acetyl-CoA + H+ + NADH in the cytosol. Acetoin dehydrogenase, encoded by WP_048532918.1 and WP_048533368.1 and WP_048534904.1 and WP_048534906.1.

Pyruvate Met
- Acetyl phosphate + H2O → Acetate + H+ + Phosphate in the cytosol. Acylphosphatase (2) (EC 3.6.1.7), encoded by BMW90_RS01975 [WP_048530231_1].

Nucleotides
- DAMP + DATP ⇌ 2 DADP in the cytosol. Adenylate kinase (d form), encoded by BMW90_RS02775 [WP_048533883_1].
- ATP + H+ + Sulfate → Adenosine 5'-phosphosulfate + Diphosphate in the cytosol. Sulfate adenylyltransferase (EC 2.7.7.4), encoded by BMW90_RS09055 [WP_048532831_1].

Coenzymes and prosthetic groups
- 5-amino-1-(5-phospho-D-ribosyl)imidazole + H2O → 4-Amino-5-hydroxymethyl-2-methylpyrimidine + Glycolaldehyde + 0.5 O2 + Phosphate in the cytosol. 4 amino 5 hydroxymethyl 2 methylpyrimidine synthetase, encoded by thiC [WP_048535648_1].

Purine metabolism (De novo)
- 5-amino-1-(5-phospho-D-ribosyl)imidazole + ATP + CO2 + H2O → 5-amino-1-(5-phospho-D-ribosyl)imidazole-4-carboxylate + ADP + 2 H+ + Phosphate in the cytosol. Phosphoribosylaminoimidazole carboxylase  ATP dependent, encoded by WP_048532825.1 and purE [WP_048532826_1].

IMP Biosynthesis
- 5-amino-1-(5-phospho-D-ribosyl)imidazole + CO2 ⇌ 5-amino-1-(5-phospho-D-ribosyl)imidazole-4-carboxylate + H+ in the cytosol. Phosphoribosylaminoimidazole carboxylase (EC 4.1.1.21), no gene assigned.

Stickland Reaction
- 2-Oxoglutarate + D-Alanine ⇌ D-Glutamate + Pyruvate in the cytosol. D-alanine transaminase (EC 2.6.1.21), encoded by BMW90_RS22925 [WP_048532994_1].

Redox Metabolism
- Hydrogen peroxide + Methanol → Formaldehyde + 2 H2O in the cytosol. Peroxidase (multiple substrates) (EC 1.11.1.7), encoded by WP_048530939.1.
- Formaldehyde + H2O + NAD+ → Formate + 2 H+ + NADH in the cytosol. Aldehyde dehydrogenase  formaldehyde  NAD (EC 1.2.1.46), encoded by WP_048529847.1 or WP_048535780.1.

Purine metabolism
- Allantoin [extracellular space] + H+ [extracellular space] ⇌ Allantoin [cytosol] + H+ [cytosol]. Allantoin transport in via proton symport, encoded by BMW90_RS16055 [WP_048529058_1].
- Guanosine + H2O → Guanine + D-Ribose in the cytosol. Gnnuc (EC 3.2.2.8), encoded by WP_048531123.1.

Glycine, serine and threonine metabolism
- Betaine aldehyde + H2O + NAD+ → Glycine betaine + 2 H+ + NADH in the cytosol. Betaine-aldehyde dehydrogenase (EC 1.2.1.8), encoded by WP_048530311.1 or WP_053083320.1.
- Glycine + H+ + Lipoylprotein → CO2 + S Aminomethyldihydrolipoylprotein in the cytosol. Glycine-cleavage complex (EC 1.4.4.2), no gene assigned.

Alternate Carbon and Nitrogen source, Amines and Polyamines Metabolism
- Betaine aldehyde + H2O + NADP+ → Glycine betaine + 2 H+ + NADPH in the cytosol. Betaine-aldehyde dehydrogenase (EC 1.2.1.8), encoded by WP_048530311.1 or WP_053083320.1.
- H2O + Choline sulfate → Choline + H+ + Sulfate in the cytosol. CHOLINE-SULFATASE-RXN (EC 3.1.6.6), encoded by WP_048533226.1.

Glycerolipid Synthesis
- H2O + CDP-Diacylglycerol Hp specific → CMP + 2 H+ + Phosphatidic acid Hp specific in the cytosol. CDAPPA HP (EC 3.6.1.26), no gene assigned.
- CTP + H+ + Phosphatidic acid Hp specific ⇌ Diphosphate + CDP-Diacylglycerol Hp specific in the cytosol. DASYN HP (EC 2.7.7.41), encoded by WP_048531714.1.

Other Amino Acid Metabolism
- Choline + NAD+ → Betaine aldehyde + H+ + NADH in the cytosol. Choline dehydrogenase (EC 1.1.1.1), encoded by WP_048530310.1 or WP_048535007.1.
- L-Alanine + Reduced glutathione → Cys-Gly + 5 L Glutamyl L alanine in the cytosol. G glutamyltransferase (EC 2.3.2.2), encoded by WP_048531946.1 and WP_048532984.1.

Other function
- Choline + FAD → Betaine aldehyde + FADH2 in the cytosol. Choline dehydrogenase  FAD dependent (EC 1.1.99.1), encoded by WP_048535007.1.

Folate biosynthesis
- Dihydroneopterin → Glycolaldehyde + 2 Amino 4 hydroxy 6 hydroxymethyl 7 8 dihydropteridine in the cytosol. Dihydroneopterin aldolase, no gene assigned.
- 4-Aminobenzoate + 2 Amino 4 hydroxy 6 hydroxymethyl 7 8 dihydropteridine → Dihydropteroate + H2O in the cytosol. Dihydropteroate synthase, encoded by WP_048533833.1.

Tetrahydrobiopterin
- H+ + NADH + 6,7-Dihydrobiopterin → NAD+ + Tetrahydrobiopterin in the cytosol. 6,7-dihydropteridine reductase (EC 1.5.1.34), no gene assigned.

Methane metabolism
- Formate + NAD+ → CO2 + NADH in the cytosol. Formate dehydrogenase (EC 1.2.1.2), encoded by (WP_048529036.1 and WP_048532782.1) or (WP_048531778.1 and WP_048532782.1).

Photosynthesis
- H+ + NADP+ + 2 Reduced ferredoxin ⇌ NADPH + 2 Oxidized ferredoxin in the cytosol. Ferredoxin---NADP+ reductase (EC 1.18.1.2), no gene assigned.

Glycolysis
- FAD [cytosol] + D-Gluconate [periplasm] ⇌ FADH2 [cytosol] + 2-Dehydro-D-gluconate [periplasm]. GADktpp (EC 1.1.99.3), encoded by WP_048533372.1 and WP_048535044.1.

Putative Transporters
- D-Galactarate [extracellular space] + H+ [extracellular space] ⇌ D-Galactarate [cytosol] + H+ [cytosol]. D-galactarte transport via proton symport, reversible, no gene assigned.
- D-Glucarate [extracellular space] + H+ [extracellular space] ⇌ D-Glucarate [cytosol] + H+ [cytosol]. D-glucarate transport via proton symport, reversible, no gene assigned.

One carbon pool by folate
- 5,6,7,8-Tetrahydrofolate + S Aminomethyldihydrolipoylprotein → 5,10-Methylenetetrahydrofolate + Ammonium + Dihydrolipolprotein in the cytosol. Glycine cleavage complex (EC 2.1.2.10), encoded by WP_048534745.1.

Glyoxylate and dicarboxylate metabolism
- Glycolate + O2 → Glyoxylate + Hydrogen peroxide in the cytosol. Glycolate oxidase (EC 1.1.3.15), encoded by WP_048534698.1 or (WP_048533525.1 and WP_048533526.1 and WP_048533527.1).
- Glyoxylate + H2O + NAD+ → 2 H+ + NADH + Oxalate in the cytosol. Glyoxylate oxidase, encoded by WP_048533444.1 or WP_048535780.1.

Glyoxylate Metabolism
- Glyoxylate + H+ + NADH → Glycolate + NAD+ in the cytosol. Glycolate dehydrogenase (NAD) (EC 1.1.1.79), encoded by WP_048529138.1 or WP_048531777.1 or WP_048534690.1.
- Glyoxylate + H+ + NADPH → Glycolate + NADP+ in the cytosol. Glycolate dehydrogenase (NADP) (EC 1.1.1.79), encoded by WP_048529138.1 or WP_048534690.1.

Calvin cycle/Pentose phosphate pathway
- (R)-S-Lactoylglutathione ⇌ Reduced glutathione + Methylglyoxal in the cytosol. Glyoxalase I; Ni-dependent (EC 4.4.1.5), encoded by BMW90_RS01355 [WP_048530018_1].

Terpenoid backbone biosynthesis
- Hydroxymethylglutaryl CoA → Acetoacetate + Acetyl-CoA in the cytosol. Hydroxymethylglutaryl-CoA lyase (EC 4.1.3.4), encoded by WP_048532310.1.

Fatty acid elongation
- Acetyl-CoA + 20 H+ + 7 Malonyl-CoA + 14 NADPH → 7 CO2 + 8 CoA + 6 H2O + Hexadecanoate (n-C16:0) + 14 NADP+ in the cytosol. B-ketoacyl synthetase (palmitate, n-C16:0) (EC 2.3.1.85), encoded by WP_048531342.1 and WP_048531892.1.

Starch and sucrose metabolism
- H2O + Maltose → 2 D-Glucose in the cytosol. Alpha glucosidase (EC 3.2.1.20), encoded by WP_048531767.1.

Inositol phosphate metabolism
- D-Glucose 6-phosphate → 1D-myo-Inositol 1-phosphate in the cytosol. Myo Inositol 1 phosphate synthase (EC 5.5.1.4), encoded by WP_048529071.1.

1 2 Propanediol Catabolism
- CoA + NAD+ + Propanal ⇌ H+ + NADH + Propanoyl-CoA in the cytosol. Methylmalonate-semialdehyde dehydrogenase (propanol) (EC 1.2.1.87), encoded by WP_048531951.1.

Inositol Metabolism
- CoA + Malonate semialdehyde + NAD+ → Acetyl-CoA + CO2 + NADH in the cytosol. Methylmalonate-semialdehyde dehydrogenase (malonic semialdehyde) (EC 1.2.1.27), encoded by WP_048531951.1.

Other
- H+ + Ammonia ⇌ Ammonium in the cytosol. Ammomnium proton dissociation, spontaneous (no gene).

Biomass and maintenance functions
- ATP + H2O → ADP + H+ + Phosphate in the cytosol. Nucleoside-triphosphatase (ATP) (EC 3.6.4.9), encoded by ftsH [WP_048529696_1] or WP_048532329.1 or WP_048533188.1.
- ATP + H2O → ADP + H+ + Phosphate in the cytosol. ATP maintenance requirement (EC 3.6.1.15, 3.6.1.3, 3.6.1.5), spontaneous (no gene).

Glutathione metabolism
- ATP + 2 H2O + 5-Oxoproline → ADP + L-Glutamate + H+ + Phosphate in the cytosol. 5-Oxoproline amidohydrolase (ATP-hydrolysing) (ir) (EC 3.5.2.9), encoded by WP_048530787.1 or WP_048534672.1.

ORN transport
- ATP [cytosol] + H2O [cytosol] + Ornithine [extracellular space] → ADP [cytosol] + H+ [cytosol] + Ornithine [cytosol] + Phosphate [cytosol]. Ornithine transport via ABC system (EC 3.6.3.21), encoded by WP_048531645.1 and WP_048531648.1 and WP_048532170.1 and BMW90_RS20280 [WP_048532171_1].

Gluconeogenesis
- H+ + Pyruvate + Lipoamide → CO2 + S-Acetyldihydrolipoamide in the cytosol. Pyruvate dehydrogenase (lipoamide) (EC 1.2.4.1), encoded by aceE [WP_048530536_1] or WP_048532034.1.
- CoA + S-Acetyldihydrolipoamide ⇌ Acetyl-CoA + Dihydrolipoamide in the cytosol. Pyruvate dehydrogenase (dihydrolipoamide) reversible (EC 2.3.1.12), encoded by WP_048530538.1.

Phenylalanine metabolism
- H+ + L-Phenylalanine → CO2 + Phenethylamine in the cytosol. L-Phenylalanine carboxy-lyase (EC 4.1.1.53), encoded by BMW90_RS04690 [WP_048530733_1].
- H2O + O2 + Phenethylamine → Hydrogen peroxide + Ammonium + Phenylacetaldehyde in the cytosol. Phenethylamine oxidase (EC 1.4.3.6), no gene assigned.

Homogentisate Pathway
- O2 + L-Phenylalanine + Tetrahydrobiopterin → H2O + L-Tyrosine + 6,7-Dihydrobiopterin in the cytosol. L-Phenylalanine,tetrahydrobiopterin:oxygen oxidoreductase (4-hydroxylating) Phenylalanine, tyrosine and tryptophan biosynthesis EC:1.14.16.1, encoded by WP_048531214.1.

Respiration
- ATP + Diphosphate → ADP + Inorganic triphosphate in the cytosol. Polyphosphate kinase, encoded by WP_048529383.1 or WP_048531095.1.
- ATP + Phosphate → ADP + Diphosphate in the cytosol. Polyphosphate kinase, encoded by WP_048531095.1.

Secondary transporters
- H+ [extracellular space] + D-Sorbitol [extracellular space] → H+ [cytosol] + D-Sorbitol [cytosol]. D sorbitol transport in via proton symport, no gene assigned.

Cofactor Metabolism
- Isochorismate + Succinic semialdehyde → 2-Succinyl-6-hydroxy-2,4-cyclohexadiene-1-carboxylate + Pyruvate in the cytosol. SHCHCS, no gene assigned.

Alanine, aspartate and glutamate metabolism
- Pyruvate + L-Serine ⇌ L-Alanine + Hydroxypyruvate in the cytosol. Serine-pyruvate aminotransferase (EC 2.6.1.51), encoded by bhcA [WP_048534951_1].

Oxidoreduction of electron transfer metabolites
- H+ + NADPH + Succinyl-CoA ⇌ CoA + NADP+ + Succinic semialdehyde in the cytosol. Succinyl-coA reductase (NADPH) (EC 1.2.1.76), encoded by BMW90_RS04720 [WP_048530724_1].

SUCC transport
- ATP [cytosol] + H2O [cytosol] + Succinate [extracellular space] → ADP [cytosol] + H+ [cytosol] + Phosphate [cytosol] + Succinate [cytosol]. Succinate transport via ABC system, encoded by WP_048529194.1.

Cofactor and Prosthetic Group Metabolism
- Hydrogen peroxide + Reduced thioredoxin → 2 H2O + Oxidized thioredoxin in the cytosol. Hydrogen peroxide reductase (thioredoxin) (EC 1.11.1.16), encoded by (BMW90_RS03385 [WP_048531198_1] and WP_048532630.1) or (BMW90_RS03385 [WP_048531198_1] and trxA [WP_048533496_1]).

Tryptophan metabolism
- 2-Oxoglutarate + L-Tryptophan ⇌ L-Glutamate + Indolepyruvate in the cytosol. Tryptophan transaminase (EC 2.6.1.27), encoded by BMW90_RS03700 [WP_048531083_1] or WP_048531873.1 or WP_048535171.1.

UREA CYCLE
- 2 H+ + H2O + Urea → CO2 + 2 Ammonium in the cytosol. Urease (EC 3.5.1.5), encoded by (WP_048528933.1 and WP_048528937.1 and BMW90_RS10910 [WP_048528939_1]) or (WP_048528928.1 and WP_048528929.1 and WP_048528931.1 and WP_048528933.1 and WP_048528937.1 and BMW90_RS10910 [WP_048528939_1] and WP_082154362.1).

Transport, ABC system
- ATP [cytosol] + H2O [cytosol] + Urea [periplasm] → ADP [cytosol] + H+ [cytosol] + Phosphate [cytosol] + Urea [cytosol]. Urea transport via ABC system (periplasm), encoded by urtA [WP_048528940_1] and WP_048528942.1 and urtD [WP_048528944_1] and WP_048528946.1 and WP_048531730.1.